# Lipid metabolism > sphingolipid metabolism > sphingolipid transport > glycolipid transfer protein (GLTP)

Organism: Arabidopsis thaliana
Source: MapMan bin assignment (MapMan store resource 532)

Genes assigned to this bin (3):
- GLTP1 (glycolipid transfer protein 1)
- GLTP2 (glycolipid transfer protein 2)
- GLTP3 (Glycolipid transfer protein (GLTP) family protein)

Identifier: 5.4.4.2
Parent bin: Lipid metabolism > sphingolipid metabolism > sphingolipid transport
